A KEGG organism pathway
Organism: Methanolacinia petrolearia (Prokaryotes > Archaea > Methanobacteriota > Methanolacinia)
Genes are placed on KEGG's reference pathway by orthology. The organism may not use every step.

Reactions:
* Hexadecanoic acid => Palmitoyl-CoA. ATP + Hexadecanoic acid + CoA <=> AMP + Palmitoyl-CoA + Diphosphate (R01280, EC 6.2.1.3). Catalysed by long-chain-fatty-acid---CoA ligase: Mpet_1896.
* Long-chain fatty acid => Long-chain acyl-CoA. ATP + Long-chain fatty acid + CoA <=> AMP + Diphosphate + Long-chain acyl-CoA (R00390, EC 6.2.1.3). Catalysed by long-chain-fatty-acid---CoA ligase: Mpet_1896.

This pathway is Fatty acid biosynthesis - Methanolacinia petrolearia.
KEGG pathway mpi00061
Class: Metabolism > Lipid metabolism

Modules complete in this genome:
* beta-Oxidation, acyl-CoA synthesis (M00086)
